Organism: Nocardiopsis aegyptia. Proteins placed by automatic annotation (unreviewed entries).

Member: ribonucleoside-diphosphate reductase (EC 1.17.4.1). Genes: HNR10_002857 (A0A7Z0EMU7), HNR10_002858 (A0A7Z0EN52)
  a 2'-deoxyribonucleoside 5'-diphosphate + [thioredoxin]-disulfide + H2O = a ribonucleoside 5'-diphosphate + [thioredoxin]-dithiol [RHEA:23252]

Pathway: DNA replication (genetic information processing) in Nocardiopsis aegyptia.
